1-deoxy-D-xylulose 5-phosphate biosynthesis in Pseudonocardia sulfidoxydans NBRC 16205

Class: Metabolic intermediate biosynthesis. Proteins placed by automatic annotation (unreviewed entries).

Sub-pathway: 1-deoxy-D-xylulose 5-phosphate from D-glyceraldehyde 3-phosphate and pyruvate
Step 1 of 1: 1-deoxy-D-xylulose-5-phosphate synthase (EC 2.2.1.7). Genes: dxs (PSU4_35060, A0A511DIB3)
  D-glyceraldehyde 3-phosphate + pyruvate + H(+) = 1-deoxy-D-xylulose 5-phosphate + CO2 [RHEA:12605]
